A KEGG organism pathway
Organism: Fluviibacter phosphoraccumulans (Prokaryotes > Bacteria > Betaproteobacteria > Fluviibacter)
The steps and any description are KEGG's general ones. This genome's genes are matched to them by orthology.
Only part of this genome's gene assignments is listed here.

Reactions
* UDP-N-acetyl-alpha-D-glucosamine => UDP-N-acetyl-3-(1-carboxyvinyl)-D-glucosamine. Phosphoenolpyruvate + UDP-N-acetyl-alpha-D-glucosamine <=> UDP-N-acetyl-3-(1-carboxyvinyl)-D-glucosamine + Orthophosphate (R00660, EC 2.5.1.7). Catalysed by UDP-N-acetylglucosamine 1-carboxyvinyltransferase: murA (SHINM1_013360).
* UDP-N-acetyl-3-(1-carboxyvinyl)-D-glucosamine => UDP-N-acetylmuramate. UDP-N-acetylmuramate + NAD+ <=> UDP-N-acetyl-3-(1-carboxyvinyl)-D-glucosamine + NADH + H+ (R03191, EC 1.3.1.98). Catalysed by UDP-N-acetylmuramate dehydrogenase: murB (SHINM1_017220).
* UDP-N-acetylmuramate => UDP-N-acetylmuramoyl-L-alanine. ATP + UDP-N-acetylmuramate + L-Alanine <=> ADP + Orthophosphate + UDP-N-acetylmuramoyl-L-alanine (R03193, EC 6.3.2.8). Catalysed by UDP-N-acetylmuramate--alanine ligase: murC (SHINM1_017230).
* UDP-N-acetylmuramoyl-L-alanine => UDP-N-acetylmuramoyl-L-alanyl-D-glutamate. ATP + UDP-N-acetylmuramoyl-L-alanine + D-Glutamate <=> ADP + Orthophosphate + UDP-N-acetylmuramoyl-L-alanyl-D-glutamate (R02783, EC 6.3.2.9). Catalysed by UDP-N-acetylmuramoylalanine--D-glutamate ligase: murD (SHINM1_017260).
* UDP-N-acetylmuramoyl-L-alanyl-gamma-D-glutamyl-L-lysine + D-Alanyl-D-alanine => UDPMurNAc(oyl-L-Ala-D-gamma-Glu-L-Lys-D-Ala-D-Ala). ATP + UDP-N-acetylmuramoyl-L-alanyl-gamma-D-glutamyl-L-lysine + D-Alanyl-D-alanine <=> ADP + Orthophosphate + UDPMurNAc(oyl-L-Ala-D-gamma-Glu-L-Lys-D-Ala-D-Ala) (R04573, EC 6.3.2.10). Catalysed by UDP-N-acetylmuramoyl-tripeptide--D-alanyl-D-alanine ligase: murF (SHINM1_017280).
* UDPMurNAc(oyl-L-Ala-D-gamma-Glu-L-Lys-D-Ala-D-Ala) + di-trans,poly-cis-Undecaprenyl phosphate => MurAc(oyl-L-Ala-D-gamma-Glu-L-Lys-D-Ala-D-Ala)-diphospho-undecaprenol. UDPMurNAc(oyl-L-Ala-D-gamma-Glu-L-Lys-D-Ala-D-Ala) + di-trans,poly-cis-Undecaprenyl phosphate <=> UMP + MurAc(oyl-L-Ala-D-gamma-Glu-L-Lys-D-Ala-D-Ala)-diphospho-undecaprenol (R05629, EC 2.7.8.13). Catalysed by phospho-N-acetylmuramoyl-pentapeptide-transferase: mraY (SHINM1_017270).
* MurAc(oyl-L-Ala-D-gamma-Glu-L-Lys-D-Ala-D-Ala)-diphospho-undecaprenol => Undecaprenyl-diphospho-N-acetylmuramoyl-(N-acetylglucosamine)-L-alanyl-gamma-D-glutamyl-L-lysyl-D-alanyl-D-alanine. MurAc(oyl-L-Ala-D-gamma-Glu-L-Lys-D-Ala-D-Ala)-diphospho-undecaprenol + UDP-N-acetyl-alpha-D-glucosamine <=> Undecaprenyl-diphospho-N-acetylmuramoyl-(N-acetylglucosamine)-L-alanyl-gamma-D-glutamyl-L-lysyl-D-alanyl-D-alanine + UDP (R05662, EC 2.4.1.227). Catalysed by UDP-N-acetylglucosamine--N-acetylmuramyl-(pentapeptide) pyrophosphoryl-undecaprenol N-acetylglucosamine transferase: murG (SHINM1_017240).
* UDP-N-acetylmuramoyl-L-alanyl-D-glutamate => UDP-N-acetylmuramoyl-L-alanyl-gamma-D-glutamyl-meso-2,6-diaminopimelate. ATP + UDP-N-acetylmuramoyl-L-alanyl-D-glutamate + meso-2,6-Diaminoheptanedioate <=> ADP + Orthophosphate + UDP-N-acetylmuramoyl-L-alanyl-gamma-D-glutamyl-meso-2,6-diaminopimelate (R02788, EC 6.3.2.13). Catalysed by UDP-N-acetylmuramoyl-L-alanyl-D-glutamate--2,6-diaminopimelate ligase: murE (SHINM1_017290).
* UDP-N-acetylmuramoyl-L-alanyl-gamma-D-glutamyl-meso-2,6-diaminopimelate + D-Alanyl-D-alanine => UDP-N-acetylmuramoyl-L-alanyl-D-glutamyl-6-carboxy-L-lysyl-D-alanyl-D-alanine. ATP + UDP-N-acetylmuramoyl-L-alanyl-gamma-D-glutamyl-meso-2,6-diaminopimelate + D-Alanyl-D-alanine <=> ADP + Orthophosphate + UDP-N-acetylmuramoyl-L-alanyl-D-glutamyl-6-carboxy-L-lysyl-D-alanyl-D-alanine (R04617, EC 6.3.2.10). Catalysed by UDP-N-acetylmuramoyl-tripeptide--D-alanyl-D-alanine ligase: murF.
* UDP-N-acetylmuramoyl-L-alanyl-D-glutamyl-6-carboxy-L-lysyl-D-alanyl-D-alanine + di-trans,poly-cis-Undecaprenyl phosphate => Undecaprenyl-diphospho-N-acetylmuramoyl-L-alanyl-D-glutamyl-meso-2,6-diaminopimeloyl-D-alanyl-D-alanine. UDP-N-acetylmuramoyl-L-alanyl-D-glutamyl-6-carboxy-L-lysyl-D-alanyl-D-alanine + di-trans,poly-cis-Undecaprenyl phosphate <=> UMP + Undecaprenyl-diphospho-N-acetylmuramoyl-L-alanyl-D-glutamyl-meso-2,6-diaminopimeloyl-D-alanyl-D-alanine (R05630, EC 2.7.8.13). Catalysed by phospho-N-acetylmuramoyl-pentapeptide-transferase: mraY.
* Undecaprenyl-diphospho-N-acetylmuramoyl-L-alanyl-D-glutamyl-meso-2,6-diaminopimeloyl-D-alanyl-D-alanine => Undecaprenyl-diphospho-N-acetylmuramoyl-(N-acetylglucosamine)-L-alanyl-D-glutamyl-meso-2,6-diaminopimeloyl-D-alanyl-D-alanine. Undecaprenyl-diphospho-N-acetylmuramoyl-L-alanyl-D-glutamyl-meso-2,6-diaminopimeloyl-D-alanyl-D-alanine + UDP-N-acetyl-alpha-D-glucosamine <=> Undecaprenyl-diphospho-N-acetylmuramoyl-(N-acetylglucosamine)-L-alanyl-D-glutamyl-meso-2,6-diaminopimeloyl-D-alanyl-D-alanine + UDP (R05032, EC 2.4.1.227). Catalysed by UDP-N-acetylglucosamine--N-acetylmuramyl-(pentapeptide) pyrophosphoryl-undecaprenol N-acetylglucosamine transferase: murG.
* UDP-N-acetyl-3-(1-carboxyvinyl)-D-glucosamine => UDP-N-acetylmuramate. UDP-N-acetylmuramate + NADP+ <=> UDP-N-acetyl-3-(1-carboxyvinyl)-D-glucosamine + NADPH + H+ (R03192, EC 1.3.1.98). Catalysed by UDP-N-acetylmuramate dehydrogenase: murB.
* D-Alanine <=> D-Alanyl-D-alanine. ATP + 2 D-Alanine <=> ADP + Orthophosphate + D-Alanyl-D-alanine (R01150, EC 6.3.2.4). Catalysed by D-alanine-D-alanine ligase: ddl (SHINM1_017210).
* trans,trans-Farnesyl diphosphate => di-trans,poly-cis-Undecaprenyl diphosphate. trans,trans-Farnesyl diphosphate + 8 Isopentenyl diphosphate <=> di-trans,poly-cis-Undecaprenyl diphosphate + 8 Diphosphate (R06447, EC 2.5.1.31). Catalysed by undecaprenyl diphosphate synthase: uppS (SHINM1_011290).
* di-trans,poly-cis-Undecaprenyl diphosphate => di-trans,poly-cis-Undecaprenyl phosphate. di-trans,poly-cis-Undecaprenyl diphosphate + H2O <=> di-trans,poly-cis-Undecaprenyl phosphate + Orthophosphate (R05627, EC 3.6.1.27). Catalysed by undecaprenyl-diphosphatase: uppP2 (SHINM1_022270).

Other genes on the map
* ftsI (SHINM1_017300): peptidoglycan synthetase FtsI [K03587; EC 3.4.16.4]
* ftsW (SHINM1_017250): putative lipid II flippase FtsW [K03588; EC 2.4.99.28]
* mtgA (SHINM1_022230): monofunctional biosynthetic peptidoglycan transglycosylase [K03814; EC 2.4.99.28]
* SHINM1_021770: penicillin-binding protein 1A [K05366; EC 2.4.99.28, 3.4.16.4]
* mrdA (SHINM1_021150): penicillin-binding protein [K05515; EC 3.4.16.4]
* mrdB (SHINM1_021160): rod shape-determining protein RodA [K05837; EC 2.4.99.28]
* SHINM1_018420: D-alanyl-D-alanine carboxypeptidase [K07259; EC 3.4.16.4, 3.4.21.-]

Name of this pathway: Peptidoglycan biosynthesis - Fluviibacter phosphoraccumulans
KEGG pathway fpho00550
Class: Metabolism > Glycan biosynthesis and metabolism
